Prephenate biosynthesis in Salibacterium halotolerans

Class: Metabolic intermediate biosynthesis. Proteins placed by automatic annotation (unreviewed entries).

Sub-pathway: prephenate from chorismate
Step 1 of 1: chorismate mutase (EC 5.4.99.5). Genes: SAMN05518683_10543 (A0A1I5Q7D8)
  chorismate = prephenate [RHEA:13897]
